GDP-L-fucose biosynthesis via de novo pathway in Marinobacter persicus

Class: Nucleotide-sugar biosynthesis. Proteins placed by automatic annotation (unreviewed entries).

Sub-pathway: GDP-L-fucose from GDP-alpha-D-mannose
Step 2 of 2: GDP-L-fucose synthase (EC 1.1.1.271). Genes: fcl (SAMN05216429_101167, A0A1I3PEX4)
  GDP-beta-L-fucose + NADP(+) = GDP-4-dehydro-alpha-D-rhamnose + NADPH + H(+) [RHEA:18885]
